One subsystem of KBase model GCF_000517445.1, a genome-scale metabolic model of Thermococcus paralvinellae: 15 reactions and 9 genes.
The model file names no subsystems; reactions are grouped by the subsystem or pathway that their identifiers have in BiGG, VMH, KEGG or MetaCyc, so a group may be only a fragment of its pathway.

1. ATP:shikimate 3-phosphotransferase, EC 2.7.1.71
   ATP + Shikimate <-> ADP + H+ + 3-phosphoshikimate  (cytosol)
   Genes: TES1_RS02520

2. Phosphoenolpyruvate:3-phosphoshikimate 5-O-(1-carboxyvinyl)-transferase, EC 2.5.1.19
   Phosphoenolpyruvate + 3-phosphoshikimate <-> Phosphate + 5-O--1-Carboxyvinyl-3-phosphoshikimate  (cytosol)
   Genes: aroA

3. 5-O-(1-Carboxyvinyl)-3-phosphoshikimate phosphate-lyase (chorismate-forming), EC 4.2.3.5
   5-O--1-Carboxyvinyl-3-phosphoshikimate -> Phosphate + Chorismate  (cytosol)
   Genes: aroC

4. Chorismate pyruvatemutase, EC 5.4.99.5
   Chorismate -> Prephenate  (cytosol)

5. L-arogenate:2-oxoglutarate aminotransferase, EC 2.6.1.57, 2.6.1.78
   Oxaloacetate + Pretyrosine <-> L-Aspartate + Prephenate  (cytosol)
   Genes: TES1_RS02540 and TES1_RS04335

6. prephenate hydro-lyase (decarboxylating; phenylpyruvate-forming), EC 4.2.1.51, 4.2.1.91
   H+ + Prephenate -> H2O + CO2 + Phenylpyruvate  (cytosol)

7. Prephenate:NADP+ oxidoreductase(decarboxylating), EC 1.3.1.13
   NADP + Prephenate -> NADPH + CO2 + p-hydroxyphenylpyruvate  (cytosol)

8. chorismate pyruvate-lyase (amino-accepting; anthranilate-forming), EC 4.1.3.27
   NH3 + Chorismate -> H2O + Pyruvate + H+ + Anthranilate  (cytosol)

9. N-(5-Phospho-D-ribosyl)anthranilate:pyrophosphate phosphoribosyl-transferase, EC 2.4.2.18
   Anthranilate + PRPP -> PPi + H+ + N-5-phosphoribosyl-anthranilate  (cytosol)

10. N-(5-Phospho-beta-D-ribosyl)anthranilate ketol-isomerase, EC 5.3.1.24
   N-5-phosphoribosyl-anthranilate -> 1-(2-carboxyphenylamino)-1-deoxyribulose 5-phosphate  (cytosol)

11. 1-(2-Carboxyphenylamino)-1-deoxy-D-ribulose-5-phosphate carboxy-lyase(cyclizing), EC 4.1.1.48
   H+ + 1-(2-carboxyphenylamino)-1-deoxyribulose 5-phosphate -> H2O + CO2 + Indoleglycerol phosphate  (cytosol)

12. Shikimate:NADP+ 3-oxidoreductase, EC 1.1.1.25, 1.1.1.282
   NADP + Shikimate <-> NADPH + H+ + 3-Dehydroshikimate  (cytosol)
   Genes: TES1_RS02515

13. Phosphoenolpyruvate:D-erythrose-4-phosphate C-(1-carboxyvinyl)transferase (phosphate hydrolysing, 2-carboxy-2-oxoethyl-forming), EC 2.5.1.54, 4.1.2.15
   H2O + Phosphoenolpyruvate + D-Erythrose4-phosphate -> Phosphate + DAHP  (cytosol)
   Genes: aroF

14. 2-Dehydro-3-deoxy-D-arabino-heptonate 7-phosphate phosphate-lyase (cyclyzing), EC 4.2.3.4
   DAHP -> Phosphate + 5-Dehydroquinate  (cytosol)
   Genes: aroB

15. 3-Dehydroquinate hydro-lyase, EC 4.2.1.10
   5-Dehydroquinate -> H2O + 3-Dehydroshikimate  (cytosol)
   Genes: aroD

Subsystem: Phenylalanine, tyrosine and tryptophan biosynthesis